Arginine biosynthesis in Usitatibacter palustris Swamp67

Genome GCF_013003985.1 (Betaproteobacteria); 11 of 12 orthologous groups present.

- ArgA, N-acetylglutamate synthase (COG1246; EC 2.3.1.1): DSM104440_RS01885 (WP_171160275.1, 151 aa), DSM104440_RS02860 (WP_171160506.1, 380 aa), DSM104440_RS16425 (WP_246212046.1, 441 aa)
  L-glutamate + acetyl-CoA = N-acetyl-L-glutamate + CoA + H(+)
- ArgJ, Glutamate N-acetyltransferase (ornithine transacetylase) (COG1364; EC 2.3.1.1;EC 2.3.1.35): DSM104440_RS03400 (WP_171160604.1, 409 aa)
  L-glutamate + acetyl-CoA = N-acetyl-L-glutamate + CoA + H(+); N(2)-acetyl-L-ornithine + L-glutamate = N-acetyl-L-glutamate + L-ornithine
- ArgB, N-acetylglutamate kinase (COG0548; EC 2.7.2.8): DSM104440_RS15790 (WP_171164301.1, 302 aa), DSM104440_RS16425 (WP_246212046.1, 441 aa)
  N-acetyl-L-glutamate + ATP = N-acetyl-L-glutamyl 5-phosphate + ADP
- ArgC, N-acetyl-gamma-glutamylphosphate reductase (COG0002; EC 1.2.1.38): DSM104440_RS02535 (WP_171160451.1, 345 aa)
  N-acetyl-L-glutamate 5-semialdehyde + phosphate + NADP(+) = N-acetyl-L-glutamyl 5-phosphate + NADPH + H(+)
- ArgD, Acetylornithine aminotransferase (COG4992; EC 2.6.1.11;EC 2.6.1.17): DSM104440_RS10130 (WP_171162236.1, 407 aa), DSM104440_RS16325 (WP_246212042.1, 398 aa)
  N(2)-acetyl-L-ornithine + 2-oxoglutarate = N-acetyl-L-glutamate 5-semialdehyde + L-glutamate; N-succinyl-(2S,6S)-2,6-diaminopimelate + 2-oxoglutarate = (S)-2-succinylamino-6-oxoheptanedioate + L-glutamate
- ArgE, Acetylornithine deacetylase (COG0624; EC 3.5.1.16): DSM104440_RS04295 (WP_171160834.1, 409 aa), DSM104440_RS04700 (WP_171160909.1, 378 aa), DSM104440_RS11610 (WP_171162775.1, 425 aa), DSM104440_RS13570 (WP_171163512.1, 492 aa), DSM104440_RS13730 (WP_212758076.1, 407 aa), DSM104440_RS13735 (WP_171163573.1, 406 aa), DSM104440_RS14485 (WP_171163842.1, 448 aa), DSM104440_RS16510 (WP_171164540.1, 377 aa), DSM104440_RS17465 (WP_171164905.1, 434 aa)
  N(2)-acetyl-L-ornithine + H2O = L-ornithine + acetate
- CarA, Carbamoylphosphate synthase small subunit (COG0505; EC 6.3.5.5): DSM104440_RS14780 (WP_171163945.1, 380 aa)
  hydrogencarbonate + L-glutamine + 2 ATP + H2O = carbamoyl phosphate + L-glutamate + 2 ADP + phosphate + 2 H(+)
- CarB, Carbamoylphosphate synthase large subunit (COG0458; EC 6.3.5.5): DSM104440_RS14775 (WP_171163944.1, 1067 aa)
  hydrogencarbonate + L-glutamine + 2 ATP + H2O = carbamoyl phosphate + L-glutamate + 2 ADP + phosphate + 2 H(+)
- ArgF, Ornithine carbamoyltransferase (COG0078; EC 2.1.3.3): DSM104440_RS16320 (WP_171164472.1, 304 aa)
  carbamoyl phosphate + L-ornithine = L-citrulline + phosphate + H(+)
- ArgG, Argininosuccinate synthase (COG0137; EC 6.3.4.5): DSM104440_RS16315 (WP_171164470.1, 406 aa)
  L-citrulline + L-aspartate + ATP = 2-(N(omega)-L-arginino)succinate + AMP + diphosphate + H(+)
- ArgH, Argininosuccinate lyase (COG0165; EC 4.3.2.1): DSM104440_RS13855 (WP_171163618.1, 502 aa), DSM104440_RS18600 (WP_171165343.1, 460 aa)
  2-(N(omega)-L-arginino)succinate = fumarate + L-arginine
Not found in this genome: ArgD (COG0160)
